Tetrahydrofolate interconversion in Chitinophaga skermanii

Class: One-carbon metabolism. Proteins placed by automatic annotation (unreviewed entries).

Member: glycine hydroxymethyltransferase (EC 2.1.2.1). Genes: glyA (LX64_00361, A0A327R4R5)
  (6R)-5,10-methylene-5,6,7,8-tetrahydrofolate + glycine + H2O = (6S)-5,6,7,8-tetrahydrofolate + L-serine [RHEA:15481]
Member: methylenetetrahydrofolate reductase (NADH) (EC 1.5.1.54); methylenetetrahydrofolate reductase [NAD(P)H] (EC 1.5.1.20). Genes: LX64_04755 (A0A327Q2Z1)
  (6S)-5-methyl-5,6,7,8-tetrahydrofolate + NAD(+) = (6R)-5,10-methylene-5,6,7,8-tetrahydrofolate + NADH + H(+) [RHEA:19821]
Member: methenyltetrahydrofolate cyclohydrolase (EC 3.5.4.9); methylenetetrahydrofolate dehydrogenase (NADP(+)) (EC 1.5.1.5). Genes: folD (LX64_04782, A0A327Q1U9)
  (6R)-5,10-methenyltetrahydrofolate + H2O = (6R)-10-formyltetrahydrofolate + H(+) [RHEA:23700]
  (6R)-5,10-methylene-5,6,7,8-tetrahydrofolate + NADP(+) = (6R)-5,10-methenyltetrahydrofolate + NADPH [RHEA:22812]
